# Terpenoid backbone biosynthesis - Haloferax larsenii
KEGG pathway hls00900
Organism: Haloferax larsenii (Prokaryotes > Archaea > Methanobacteriota > Haloferax)
Genes are placed on KEGG's reference pathway by orthology. The organism may not use every step.
Class: Metabolism > Metabolism of terpenoids and polyketides

Terpenoids, also known as isoprenoids, are a large class of natural products consisting of isoprene (C5) units. There are two biosynthetic pathways, the mevalonate pathway and the non-mevalonate pathway or the MEP/DOXP pathway, for the terpenoid building blocks: isopentenyl diphosphate (IPP) and dimethylallyl diphosphate (DMAPP). The action of prenyltransferases then generates higher-order building blocks: geranyl diphosphate (GPP), farsenyl diphosphate (FPP), and geranylgeranyl diphosphate (GGPP), which are the precursors of monoterpenoids (C10), sesquiterpenoids (C15), and diterpenoids (C20), respectively. Condensation of these building blocks gives rise to the precursors of sterols (C30) and carotenoids (C40). The MEP/DOXP pathway is absent in higher animals and fungi, but in green plants the MEP/DOXP and mevalonate pathways co-exist in separate cellular compartments. The MEP/DOXP pathway, operating in the plastids, is responsible for the formation of essential oil monoterpenes and linalyl acetate, some sesquiterpenes, diterpenes, and carotenoids and phytol. The mevalonate pathway, operating in the cytosol, gives rise to triterpenes, sterols, and most sesquiterpenes.

C5 isoprenoid biosynthesis, mevalonate pathway, archaea (module M00849, complete in this genome)
1. Acetyl-CoA <=> Acetoacetyl-CoA. 2 Acetyl-CoA <=> CoA + Acetoacetyl-CoA (R00238, EC 2.3.1.9). Catalysed by acetyl-CoA C-acetyltransferase: KU306_08750, KU306_09720, KU306_18760.
2. Acetoacetyl-CoA + Acetyl-CoA => (S)-3-Hydroxy-3-methylglutaryl-CoA. (S)-3-Hydroxy-3-methylglutaryl-CoA + CoA <=> Acetyl-CoA + H2O + Acetoacetyl-CoA (R01978, EC 2.3.3.10). Catalysed by hydroxymethylglutaryl-CoA synthase: KU306_00990.
3. (S)-3-Hydroxy-3-methylglutaryl-CoA => (R)-Mevalonate. (R)-Mevalonate + CoA + 2 NADP+ <=> (S)-3-Hydroxy-3-methylglutaryl-CoA + 2 NADPH + 2 H+ (R02082, EC 1.1.1.34). Catalysed by hydroxymethylglutaryl-CoA reductase (NADPH): hmgA (KU306_00025).
4. (R)-Mevalonate => (R)-5-Phosphomevalonate. ATP + (R)-Mevalonate <=> ADP + (R)-5-Phosphomevalonate (R02245, EC 2.7.1.36). Catalysed by mevalonate kinase: mvk (KU306_14750).
5. (R)-5-Phosphomevalonate => trans-Anhydromevalonate 5-phosphate. Reaction R12894. No gene is listed for this step.
6. trans-Anhydromevalonate 5-phosphate => Isopentenyl phosphate. Reaction R12895. No gene is listed for this step.
  Alternative to steps 5-6: (R)-5-Phosphomevalonate => Isopentenyl phosphate. (R)-5-Phosphomevalonate + ATP <=> Isopentenyl phosphate + ADP + Orthophosphate + CO2 (R10561, EC 4.1.1.99). Catalysed by phosphomevalonate decarboxylase: KU306_11920.
7. From the product of step 3: (R)-Mevalonate => (R)-Mevalonate 3-phosphate. Reaction R10779. No gene is listed for this step.
8. (R)-Mevalonate 3-phosphate => (R)-Mevalonate 3,5-bisphosphate. Reaction R10780. No gene is listed for this step.
9. (R)-Mevalonate 3,5-bisphosphate => Isopentenyl phosphate. Reaction R10781. No gene is listed for this step.
10. Isopentenyl phosphate => Isopentenyl diphosphate. ATP + Isopentenyl phosphate <=> ADP + Isopentenyl diphosphate (R10093, EC 2.7.4.26). Catalysed by isopentenyl phosphate kinase: KU306_14745.
11. Isopentenyl diphosphate <=> Dimethylallyl diphosphate (R01123, EC 5.3.3.2). Catalysed by isopentenyl-diphosphate Delta-isomerase: KU306_00715.

C10-C20 isoprenoid biosynthesis, bacteria (module M00364, complete in this genome)
1. Dimethylallyl diphosphate + Isopentenyl diphosphate => Geranyl diphosphate. Dimethylallyl diphosphate + Isopentenyl diphosphate <=> Diphosphate + Geranyl diphosphate (R01658, EC 2.5.1.1). Catalysed by geranylgeranyl diphosphate synthase, type I: KU306_06210, KU306_14945.
2. Geranyl diphosphate + Isopentenyl diphosphate => trans,trans-Farnesyl diphosphate. Geranyl diphosphate + Isopentenyl diphosphate <=> Diphosphate + trans,trans-Farnesyl diphosphate (R02003, EC 2.5.1.10). Catalysed by geranylgeranyl diphosphate synthase, type I: KU306_06210, KU306_14945.
3. trans,trans-Farnesyl diphosphate + Isopentenyl diphosphate => Geranylgeranyl diphosphate. trans,trans-Farnesyl diphosphate + Isopentenyl diphosphate <=> Diphosphate + Geranylgeranyl diphosphate (R02061, EC 2.5.1.29). Catalysed by geranylgeranyl diphosphate synthase, type I: KU306_06210, KU306_14945.

Further reactions
  trans,trans-Farnesyl diphosphate => di-trans,poly-cis-Undecaprenyl diphosphate. trans,trans-Farnesyl diphosphate + 8 Isopentenyl diphosphate <=> di-trans,poly-cis-Undecaprenyl diphosphate + 8 Diphosphate (R06447, EC 2.5.1.31). Catalysed by undecaprenyl diphosphate synthase: KU306_01660.
  Geranylgeranyl diphosphate => tritrans,heptacis-Undecaprenyl diphosphate. Geranylgeranyl diphosphate + 7 Isopentenyl diphosphate <=> 7 Diphosphate + tritrans,heptacis-Undecaprenyl diphosphate (R09730, EC 2.5.1.89). Catalysed by tritrans,polycis-undecaprenyl-diphosphate synthase [geranylgeranyl-diphosphate specific]: uppS (KU306_01670).

Compounds on the reference map, across all species
Pyruvate; Acetyl-CoA; D-Glyceraldehyde 3-phosphate; Isopentenyl diphosphate; Dimethylallyl diphosphate; Acetoacetyl-CoA; Geranyl diphosphate; Geranylgeranyl diphosphate; (S)-3-Hydroxy-3-methylglutaryl-CoA; (R)-Mevalonate; trans,trans-Farnesyl diphosphate; (R)-5-Phosphomevalonate; (2E,6E)-Farnesol; (R)-5-Diphosphomevalonate; all-trans-Hexaprenyl diphosphate; cis-1,4-Polyisoprene; 2-trans,6-trans-Farnesal; all-trans-Nonaprenyl diphosphate; all-trans-Octaprenyl diphosphate; all-trans-Heptaprenyl diphosphate; Protein C-terminal S-farnesyl-L-cysteine; di-trans,poly-cis-Undecaprenyl diphosphate; Protein C-terminal S-farnesyl-L-cysteine methyl ester; Phytyl diphosphate; ditrans,polycis-Polyprenyl diphosphate; Polyprenol; 2-C-Methyl-D-erythritol 4-phosphate; 4-(Cytidine 5'-diphospho)-2-C-methyl-D-erythritol; 2-Phospho-4-(cytidine 5'-diphospho)-2-C-methyl-D-erythritol; 1-Deoxy-D-xylulose 5-phosphate; 2-C-Methyl-D-erythritol 2,4-cyclodiphosphate; 1-Hydroxy-2-methyl-2-butenyl 4-diphosphate; Isoprene; 2-cis,6-trans-Farnesyl diphosphate; all-trans-Decaprenyl diphosphate; trans,octacis-Decaprenyl diphosphate; Farnesylcysteine; 2-cis,6-cis-Farnesyl diphosphate; tritrans,heptacis-Undecaprenyl diphosphate; trans,polycis-Polyprenyl diphosphate; S-Farnesyl protein; trans,trans-Farnesyl phosphate; Isopentenyl phosphate; (R)-Mevalonate 3-phosphate; (R)-Mevalonate 3,5-bisphosphate; trans-Anhydromevalonate 5-phosphate

Modules complete in this genome
  C10-C20 isoprenoid biosynthesis, bacteria (M00364)
  C10-C20 isoprenoid biosynthesis, archaea (M00365)
  C5 isoprenoid biosynthesis, mevalonate pathway, archaea (M00849)

Related pathways
  Glycolysis / Gluconeogenesis; Steroid biosynthesis; Ubiquinone and other terpenoid-quinone biosynthesis; Cysteine and methionine metabolism; Carotenoid biosynthesis; Sesquiterpenoid and triterpenoid biosynthesis
